A KEGG organism pathway
Organism: Leptopilina heterotoma (Eukaryotes > Animals > Insects > Hymenoptera)
The steps and any description are KEGG's general ones. This genome's genes are matched to them by orthology.
Only part of this genome's gene assignments is listed here.

## Reaction sequence 1
1) L-Glutamate => gamma-L-Glutamyl-L-cysteine. ATP + L-Glutamate + L-Cysteine <=> ADP + Orthophosphate + gamma-L-Glutamyl-L-cysteine (R00894, EC 6.3.2.2). Catalysed by glutamate---cysteine ligase catalytic subunit: Gclc (122509400); glutamate---cysteine ligase regulatory subunit: Gclm (122500780).
2) gamma-L-Glutamyl-L-cysteine => Glutathione. ATP + gamma-L-Glutamyl-L-cysteine + Glycine <=> ADP + Orthophosphate + Glutathione (R00497, EC 6.3.2.3). Catalysed by glutathione synthase: 122499760.

## Further reactions
5-Oxoproline => L-Glutamate. ATP + 5-Oxoproline + 2 H2O <=> ADP + Orthophosphate + L-Glutamate (R00251, EC 3.5.2.9). Catalysed by 5-oxoprolinase (ATP-hydrolysing): 122506562.
Glutathione => Cys-Gly + L-Glutamate. Glutathione + H2O <=> Cys-Gly + L-Glutamate (R00494, EC 3.4.19.13). Catalysed by gamma-glutamyltranspeptidase / glutathione hydrolase / leukotriene-C4 hydrolase: 122499794, 122511508, 122512692.
Cys-Gly => Glycine + L-Cysteine. Cys-Gly + H2O <=> L-Cysteine + Glycine (R00899, EC 3.4.11.1, 3.4.11.2). Catalysed by leucyl aminopeptidase: Dip-B (122498899); aminopeptidase N: superdeath (122503213); cytosol aminopeptidase: 122507478.
Glutathione + L-Amino acid => (5-L-Glutamyl)-L-amino acid + Cys-Gly. Glutathione + L-Amino acid <=> Cys-Gly + (5-L-Glutamyl)-L-amino acid (R01262, EC 2.3.2.2). Catalysed by gamma-glutamyltranspeptidase / glutathione hydrolase / leukotriene-C4 hydrolase: 122499794, 122511508, 122512692.
Glutathione => Glutathione disulfide. Lipid hydroperoxide + 2 Glutathione <=> Lipid + Glutathione disulfide + 2 H2O (R03167, EC 1.11.1.12). Catalysed by phospholipid-hydroperoxide glutathione peroxidase: 122504735.
RX + Glutathione => R-S-Glutathione. RX + Glutathione <=> Halide + R-S-Glutathione (R03522, EC 2.5.1.18). Catalysed by glutathione S-transferase: 122499060, 122500487, 122504578, 122509000, 122510877, Mgstl (122511541); prostaglandin-H2 D-isomerase / glutathione transferase: 122505623, 122506126, GstS1 (122509115).
R-S-Glutathione => R-S-Cysteinylglycine + L-Glutamate. R-S-Glutathione + H2O <=> R-S-Cysteinylglycine + L-Glutamate (R03916, EC 2.3.2.2). Catalysed by gamma-glutamyltranspeptidase / glutathione hydrolase / leukotriene-C4 hydrolase: 122499794, 122511508, 122512692.
R-S-Cysteinylglycine => S-Substituted L-cysteine + Glycine. R-S-Cysteinylglycine + H2O <=> S-Substituted L-cysteine + Glycine (R04951, EC 3.4.11.1, 3.4.11.2). Catalysed by leucyl aminopeptidase: Dip-B; aminopeptidase N: superdeath; cytosol aminopeptidase: 122507478.
Glutathione <=> Cys-Gly + 5-Oxoproline (R11861, EC 4.3.2.7). Catalysed by glutathione-specific gamma-glutamylcyclotransferase: 122508272.
Glutathione => Glutathione disulfide. 2 Glutathione + ROOH <=> Glutathione disulfide + H2O + ROH (R12578, EC 1.11.1.27). Catalysed by peroxiredoxin 6: Prx6a (122509784).
Spermidine => Spermine. S-Adenosylmethioninamine + Spermidine <=> 5'-Methylthioadenosine + Spermine (R02869, EC 2.5.1.22). Catalysed by spermine synthase: Sms (122502223).
Tryparedoxin => Tryparedoxin disulfide. 2'-Deoxyribonucleoside diphosphate + Tryparedoxin disulfide + H2O <=> Ribonucleoside diphosphate + Tryparedoxin (R08363, EC 1.17.4.1). Catalysed by ribonucleoside-diphosphate reductase subunit M1: RnrL (122499854); ribonucleoside-diphosphate reductase subunit M2: RnrS (122506004).
Trypanothione => Trypanothione disulfide. 2'-Deoxyribonucleoside diphosphate + Trypanothione disulfide + H2O <=> Ribonucleoside diphosphate + Trypanothione (R08364, EC 1.17.4.1). Catalysed by ribonucleoside-diphosphate reductase subunit M1: RnrL; ribonucleoside-diphosphate reductase subunit M2: RnrS.
NADP+ => NADPH. Isocitrate + NADP+ <=> 2-Oxoglutarate + CO2 + NADPH + H+ (R00267, EC 1.1.1.42). Catalysed by isocitrate dehydrogenase: Idh (122501640).
NADP+ => NADPH. 6-Phospho-D-gluconate + NADP+ <=> D-Ribulose 5-phosphate + CO2 + NADPH + H+ (R01528, EC 1.1.1.44). Catalysed by 6-phosphogluconate dehydrogenase: Pgd (122498014).
NADP+ => NADPH. beta-D-Glucose 6-phosphate + NADP+ <=> D-Glucono-1,5-lactone 6-phosphate + NADPH + H+ (R02736, EC 1.1.1.363, 1.1.1.49). Catalysed by glucose-6-phosphate 1-dehydrogenase: Zw (122498007).
L-Ornithine => Putrescine. L-Ornithine <=> Putrescine + CO2 (R00670, EC 4.1.1.17). Catalysed by ornithine decarboxylase: 122498537, 122498755.
Putrescine => Spermidine. S-Adenosylmethioninamine + Putrescine <=> 5'-Methylthioadenosine + Spermidine (R01920, EC 2.5.1.16). Catalysed by spermidine synthase: SpdS (122501780).
Cadaverine => Aminopropylcadaverine. S-Adenosylmethioninamine + Cadaverine <=> 5'-Methylthioadenosine + Aminopropylcadaverine (R08359, EC 2.5.1.16). Catalysed by spermidine synthase: SpdS.

This pathway is Glutathione metabolism - Leptopilina heterotoma.
KEGG pathway lht00480
Class: Metabolism > Metabolism of other amino acids

## Modules complete in this genome
Glutathione biosynthesis, glutamate => glutathione (M00118)
